# Protein homeostasis > proteolysis

Organism: Secale cereale
Source: MapMan bin assignment (PLAZA 5.0)

Protein homeostasis > proteolysis > cysteine-type peptidase activities (73):
- GWHGASIY000038
- GWHGASIY002087
- GWHGASIY002341
- GWHGASIY002895
- GWHGASIY004324
- GWHGASIY007106
- GWHGASIY007605
- GWHGASIY007607
- GWHGASIY007690
- GWHGASIY008543
- GWHGASIY009957
- GWHGASIY009962
- GWHGASIY009964
- GWHGASIY009971
- GWHGASIY009982
- GWHGASIY010015
- GWHGASIY010217
- GWHGASIY010418
- GWHGASIY010455
- GWHGASIY010456
- GWHGASIY011816
- GWHGASIY011841
- GWHGASIY011908
- GWHGASIY011910
- GWHGASIY015004
- GWHGASIY015286
- GWHGASIY016431
- GWHGASIY017129
- GWHGASIY018175
- GWHGASIY018307
- GWHGASIY018541
- GWHGASIY018542
- GWHGASIY018695
- GWHGASIY018696
- GWHGASIY019536
- GWHGASIY019552
- GWHGASIY021287
- GWHGASIY022867
- GWHGASIY025415
- GWHGASIY026164
- GWHGASIY026291
- GWHGASIY026943
- GWHGASIY027275
- GWHGASIY027509
- GWHGASIY029258
- GWHGASIY029259
- GWHGASIY030537
- GWHGASIY030577
- GWHGASIY031427
- GWHGASIY031475
- GWHGASIY032292
- GWHGASIY032368
- GWHGASIY033247
- GWHGASIY033423
- GWHGASIY033706
- GWHGASIY033707
- GWHGASIY033994
- GWHGASIY035373
- GWHGASIY035460
- GWHGASIY037976
- GWHGASIY037993
- GWHGASIY038732
- GWHGASIY038864
- GWHGASIY039028
- GWHGASIY040012
- GWHGASIY040090
- GWHGASIY040186
- GWHGASIY040711
- GWHGASIY041578
- GWHGASIY041609
- GWHGASIY041610
- GWHGASIY043727
- GWHGASIY043729

Protein homeostasis > proteolysis > serine-type peptidase activities (209):
GWHGASIY000012 GWHGASIY000150 GWHGASIY001047 GWHGASIY001111 GWHGASIY001627 GWHGASIY001968 GWHGASIY001972 GWHGASIY002204 GWHGASIY002205 GWHGASIY002219 GWHGASIY002220 GWHGASIY002292 GWHGASIY002299 GWHGASIY002468 GWHGASIY002497 GWHGASIY002499 GWHGASIY002705 GWHGASIY002896 GWHGASIY003294 GWHGASIY003422 GWHGASIY003536 GWHGASIY003782 GWHGASIY004111 GWHGASIY004310 GWHGASIY004421
GWHGASIY004425 GWHGASIY004732 GWHGASIY005153 GWHGASIY005164 GWHGASIY005386 GWHGASIY005387 GWHGASIY005388 GWHGASIY005579 GWHGASIY005795 GWHGASIY005839 GWHGASIY005846 GWHGASIY006333 GWHGASIY006363 GWHGASIY006373 GWHGASIY006810 GWHGASIY006868 GWHGASIY006873 GWHGASIY006874 GWHGASIY006920 GWHGASIY008002 GWHGASIY008482 GWHGASIY008483 GWHGASIY008677 GWHGASIY008834 GWHGASIY008839
GWHGASIY009072 GWHGASIY009166 GWHGASIY009716 GWHGASIY010145 GWHGASIY010183 GWHGASIY010266 GWHGASIY010284 GWHGASIY010360 GWHGASIY010361 GWHGASIY010362 GWHGASIY010364 GWHGASIY010606 GWHGASIY011079 GWHGASIY011391 GWHGASIY012288 GWHGASIY013371 GWHGASIY013609 GWHGASIY014133 GWHGASIY014308 GWHGASIY014607 GWHGASIY014611 GWHGASIY014736 GWHGASIY014759 GWHGASIY014776 GWHGASIY014806
GWHGASIY014958 GWHGASIY015362 GWHGASIY015363 GWHGASIY015411 GWHGASIY015822 GWHGASIY015907 GWHGASIY015966 GWHGASIY016047 GWHGASIY016067 GWHGASIY016090 GWHGASIY016103 GWHGASIY016267 GWHGASIY016310 GWHGASIY016339 GWHGASIY016482 GWHGASIY016541 GWHGASIY017044 GWHGASIY017210 GWHGASIY017368 GWHGASIY018082 GWHGASIY018519 GWHGASIY018522 GWHGASIY018528 GWHGASIY018532 GWHGASIY018798
GWHGASIY018843 GWHGASIY018846 GWHGASIY018888 GWHGASIY018889 GWHGASIY018941 GWHGASIY019023 GWHGASIY019042 GWHGASIY019370 GWHGASIY019482 GWHGASIY019537 GWHGASIY019720 GWHGASIY019791 GWHGASIY019798 GWHGASIY019865 GWHGASIY019866 GWHGASIY020207 GWHGASIY020624 GWHGASIY020838 GWHGASIY021347 GWHGASIY021411 GWHGASIY021599 GWHGASIY022062 GWHGASIY022249 GWHGASIY022488 GWHGASIY022491
GWHGASIY022637 GWHGASIY022997 GWHGASIY023584 GWHGASIY023587 GWHGASIY023638 GWHGASIY024138 GWHGASIY024274 GWHGASIY025057 GWHGASIY026179 GWHGASIY026535 GWHGASIY026536 GWHGASIY026537 GWHGASIY026538 GWHGASIY026542 GWHGASIY026545 GWHGASIY026548 GWHGASIY026741 GWHGASIY026814 GWHGASIY026815 GWHGASIY026819 GWHGASIY026980 GWHGASIY027113 GWHGASIY027307 GWHGASIY027314 GWHGASIY027383
GWHGASIY027426 GWHGASIY027455 GWHGASIY027457 GWHGASIY028294 GWHGASIY029965 GWHGASIY030136 GWHGASIY030146 GWHGASIY030799 GWHGASIY030955 GWHGASIY031545 GWHGASIY031702 GWHGASIY031806 GWHGASIY031977 GWHGASIY031993 GWHGASIY032254 GWHGASIY032258 GWHGASIY032464 GWHGASIY032769 GWHGASIY033063 GWHGASIY033159 GWHGASIY033592 GWHGASIY033794 GWHGASIY033796 GWHGASIY035780 GWHGASIY035811
GWHGASIY035812 GWHGASIY035813 GWHGASIY036053 GWHGASIY037582 GWHGASIY037678 GWHGASIY037860 GWHGASIY037929 GWHGASIY037935 GWHGASIY037967 GWHGASIY038115 GWHGASIY038341 GWHGASIY038372 GWHGASIY038544 GWHGASIY038871 GWHGASIY038874 GWHGASIY039071 GWHGASIY039183 GWHGASIY040457 GWHGASIY040496 GWHGASIY040628 GWHGASIY041248 GWHGASIY041351 GWHGASIY041484 GWHGASIY041626 GWHGASIY041710
GWHGASIY041816 GWHGASIY042341 GWHGASIY042542 GWHGASIY042613 GWHGASIY042915 GWHGASIY043064 GWHGASIY043584 GWHGASIY043599 GWHGASIY043806

Protein homeostasis > proteolysis > aspartic-type peptidase activities (204):
GWHGASIY000014, GWHGASIY001017, GWHGASIY001225, GWHGASIY001329, GWHGASIY001331, GWHGASIY002616, GWHGASIY003335, GWHGASIY003972, GWHGASIY005116, GWHGASIY005615, GWHGASIY005803, GWHGASIY005804, GWHGASIY005866, GWHGASIY006215, GWHGASIY006265, GWHGASIY006507, GWHGASIY006508, GWHGASIY006538, GWHGASIY006595, GWHGASIY006599, GWHGASIY007277, GWHGASIY007498, GWHGASIY007920, GWHGASIY007921, GWHGASIY007922,
GWHGASIY008485, GWHGASIY008486, GWHGASIY008963, GWHGASIY009076, GWHGASIY009087, GWHGASIY011329, GWHGASIY011823, GWHGASIY011904, GWHGASIY011907, GWHGASIY012037, GWHGASIY012326, GWHGASIY012613, GWHGASIY012719, GWHGASIY012720, GWHGASIY012850, GWHGASIY012851, GWHGASIY012854, GWHGASIY013060, GWHGASIY013590, GWHGASIY013918, GWHGASIY013957, GWHGASIY013958, GWHGASIY013960, GWHGASIY013961, GWHGASIY013962,
GWHGASIY013971, GWHGASIY013972, GWHGASIY013973, GWHGASIY014032, GWHGASIY014782, GWHGASIY015109, GWHGASIY015253, GWHGASIY015304, GWHGASIY015437, GWHGASIY015440, GWHGASIY015449, GWHGASIY015744, GWHGASIY015968, GWHGASIY016168, GWHGASIY016626, GWHGASIY016915, GWHGASIY017102, GWHGASIY017186, GWHGASIY017342, GWHGASIY017972, GWHGASIY018865, GWHGASIY018960, GWHGASIY018961, GWHGASIY019077, GWHGASIY019132,
GWHGASIY019133, GWHGASIY020488, GWHGASIY020494, GWHGASIY020495, GWHGASIY020496, GWHGASIY020500, GWHGASIY020634, GWHGASIY020891, GWHGASIY021044, GWHGASIY021097, GWHGASIY021099, GWHGASIY021571, GWHGASIY021769, GWHGASIY021774, GWHGASIY021776, GWHGASIY021779, GWHGASIY021976, GWHGASIY021981, GWHGASIY022641, GWHGASIY022671, GWHGASIY022672, GWHGASIY022675, GWHGASIY022680, GWHGASIY022689, GWHGASIY022698,
GWHGASIY022842, GWHGASIY022849, GWHGASIY022859, GWHGASIY023984, GWHGASIY023992, GWHGASIY024306, GWHGASIY024391, GWHGASIY024458, GWHGASIY024604, GWHGASIY024710, GWHGASIY025282, GWHGASIY025983, GWHGASIY026110, GWHGASIY026433, GWHGASIY026435, GWHGASIY026437, GWHGASIY026782, GWHGASIY027246, GWHGASIY027582, GWHGASIY028127, GWHGASIY029177, GWHGASIY029893, GWHGASIY029921, GWHGASIY029977, GWHGASIY030301,
GWHGASIY030302, GWHGASIY030350, GWHGASIY030550, GWHGASIY030551, GWHGASIY031476, GWHGASIY032613, GWHGASIY032614, GWHGASIY032987, GWHGASIY032988, GWHGASIY032993, GWHGASIY033034, GWHGASIY033282, GWHGASIY033285, GWHGASIY033591, GWHGASIY034008, GWHGASIY034102, GWHGASIY034206, GWHGASIY034449, GWHGASIY034462, GWHGASIY034549, GWHGASIY034569, GWHGASIY034574, GWHGASIY034575, GWHGASIY034576, GWHGASIY034577,
GWHGASIY034579, GWHGASIY034581, GWHGASIY034947, GWHGASIY034950, GWHGASIY035550, GWHGASIY035552, GWHGASIY035553, GWHGASIY035554, GWHGASIY035752, GWHGASIY035753, GWHGASIY035970, GWHGASIY036130, GWHGASIY036172, GWHGASIY036242, GWHGASIY036441, GWHGASIY036459, GWHGASIY036524, GWHGASIY036632, GWHGASIY036633, GWHGASIY036959, GWHGASIY037122, GWHGASIY037128, GWHGASIY037528, GWHGASIY037830, GWHGASIY038535,
GWHGASIY040214, GWHGASIY040335, GWHGASIY040526, GWHGASIY041285, GWHGASIY041456, GWHGASIY041457, GWHGASIY041492, GWHGASIY041493, GWHGASIY041748, GWHGASIY042021, GWHGASIY042136, GWHGASIY042137, GWHGASIY042138, GWHGASIY042232, GWHGASIY042260, GWHGASIY042287, GWHGASIY042308, GWHGASIY042316, GWHGASIY042318, GWHGASIY042335, GWHGASIY042379, GWHGASIY042624, GWHGASIY042733, GWHGASIY042761, GWHGASIY042978,
GWHGASIY043202, GWHGASIY043414, GWHGASIY043556, GWHGASIY043815

Protein homeostasis > proteolysis > threonine-type peptidase activities (3):
GWHGASIY001411, GWHGASIY009142, GWHGASIY013427

Protein homeostasis > proteolysis > metallopeptidase activities (121):
- GWHGASIY000852
- GWHGASIY001275
- GWHGASIY002239
- GWHGASIY002245
- GWHGASIY002428
- GWHGASIY002918
- GWHGASIY002926
- GWHGASIY003143
- GWHGASIY003721
- GWHGASIY005537
- GWHGASIY005635
- GWHGASIY005636
- GWHGASIY005637
- GWHGASIY005641
- GWHGASIY005652
- GWHGASIY005655
- GWHGASIY006069
- GWHGASIY006071
- GWHGASIY006074
- GWHGASIY006075
- GWHGASIY007727
- GWHGASIY008005
- GWHGASIY008261
- GWHGASIY009192
- GWHGASIY009235
- GWHGASIY009927
- GWHGASIY009929
- GWHGASIY009930
- GWHGASIY009936
- GWHGASIY009937
- GWHGASIY010476
- GWHGASIY010521
- GWHGASIY012306
- GWHGASIY012789
- GWHGASIY013224
- GWHGASIY014972
- GWHGASIY015003
- GWHGASIY015210
- GWHGASIY015825
- GWHGASIY015837
- GWHGASIY015838
- GWHGASIY016182
- GWHGASIY016619
- GWHGASIY016939
- GWHGASIY017597
- GWHGASIY017866
- GWHGASIY017974
- GWHGASIY018052
- GWHGASIY018540
- GWHGASIY019287
- GWHGASIY019290
- GWHGASIY019961
- GWHGASIY020792
- GWHGASIY020864
- GWHGASIY021967
- GWHGASIY022066
- GWHGASIY022067
- GWHGASIY023386
- GWHGASIY023390
- GWHGASIY023787
- GWHGASIY023789
- GWHGASIY023867
- GWHGASIY025011
- GWHGASIY025876
- GWHGASIY026049
- GWHGASIY026152
- GWHGASIY026324
- GWHGASIY026325
- GWHGASIY028616
- GWHGASIY028630
- GWHGASIY029012
- GWHGASIY029645
- GWHGASIY030279
- GWHGASIY030576
- GWHGASIY031768
- GWHGASIY031991
- GWHGASIY032065
- GWHGASIY032354
- GWHGASIY032696
- GWHGASIY032850
- GWHGASIY033103
- GWHGASIY033334
- GWHGASIY033360
- GWHGASIY033801
- GWHGASIY033805
- GWHGASIY034346
- GWHGASIY035046
- GWHGASIY035271
- GWHGASIY035296
- GWHGASIY035297
- GWHGASIY035299
- GWHGASIY035673
- GWHGASIY036300
- GWHGASIY037086
- GWHGASIY037087
- GWHGASIY037097
- GWHGASIY037098
- GWHGASIY037101
- GWHGASIY037102
- GWHGASIY037103
- GWHGASIY037104
- GWHGASIY037106
- GWHGASIY037107
- GWHGASIY037139
- GWHGASIY037142
- GWHGASIY037144
- GWHGASIY037216
- GWHGASIY037468
- GWHGASIY037470
- GWHGASIY037501
- GWHGASIY037502
- GWHGASIY038701
- GWHGASIY039055
- GWHGASIY040004
- GWHGASIY040386
- GWHGASIY040692
- GWHGASIY041157
- GWHGASIY041312
- GWHGASIY042167
- GWHGASIY042716
- GWHGASIY043378

Protein homeostasis > proteolysis > protease inhibitor activities (117):
GWHGASIY038079, GWHGASIY042789, GWHGASIY029042, GWHGASIY021078, GWHGASIY008989, GWHGASIY021767, GWHGASIY027929, GWHGASIY012394, GWHGASIY018422, GWHGASIY022279, GWHGASIY029589, GWHGASIY012390, GWHGASIY014089, GWHGASIY028985, GWHGASIY023232, GWHGASIY009747, GWHGASIY033681, GWHGASIY035122, GWHGASIY015281, GWHGASIY009860, GWHGASIY028998, GWHGASIY027928, GWHGASIY017822, GWHGASIY012814, GWHGASIY023227,
GWHGASIY012340, GWHGASIY012725, GWHGASIY004051, GWHGASIY012080, GWHGASIY008197, GWHGASIY009832, GWHGASIY012393, GWHGASIY035123, GWHGASIY012815, GWHGASIY003790, GWHGASIY038311, GWHGASIY033682, GWHGASIY023228, GWHGASIY022654, GWHGASIY009749, GWHGASIY029460, GWHGASIY003379, GWHGASIY004250, GWHGASIY028564, GWHGASIY013448, GWHGASIY013449, GWHGASIY018943, GWHGASIY014091, GWHGASIY029828, GWHGASIY006755,
GWHGASIY000073, GWHGASIY003385, GWHGASIY017215, GWHGASIY012817, GWHGASIY042695, GWHGASIY029884, GWHGASIY005188, GWHGASIY018920, GWHGASIY012396, GWHGASIY012341, GWHGASIY007222, GWHGASIY016074, GWHGASIY042955, GWHGASIY004053, GWHGASIY042881, GWHGASIY023225, GWHGASIY005241, GWHGASIY042862, GWHGASIY012079, GWHGASIY018990, GWHGASIY041791, GWHGASIY029464, GWHGASIY025226, GWHGASIY012391, GWHGASIY004270,
GWHGASIY027005, GWHGASIY012813, GWHGASIY020982, GWHGASIY029670, GWHGASIY014767, GWHGASIY012343, GWHGASIY012395, GWHGASIY027930, GWHGASIY033254, GWHGASIY018773, GWHGASIY012743, GWHGASIY029830, GWHGASIY042263, GWHGASIY009737, GWHGASIY013528, GWHGASIY023223, GWHGASIY018923, GWHGASIY018778, GWHGASIY027003, GWHGASIY000076, GWHGASIY033253, GWHGASIY017216, GWHGASIY020983, GWHGASIY016290, GWHGASIY041755,
GWHGASIY012392, GWHGASIY035124, GWHGASIY028782, GWHGASIY030793, GWHGASIY037624, GWHGASIY014305, GWHGASIY027004, GWHGASIY039938, GWHGASIY023230, GWHGASIY012089, GWHGASIY039795, GWHGASIY012088, GWHGASIY009433, GWHGASIY004251, GWHGASIY019014, GWHGASIY012783, GWHGASIY014090

Identifier: 19.4
Parent bin: Protein homeostasis
Child terms with annotated genes: Protein homeostasis > proteolysis > cysteine-type peptidase activities (73); Protein homeostasis > proteolysis > serine-type peptidase activities (209); Protein homeostasis > proteolysis > aspartic-type peptidase activities (204); Protein homeostasis > proteolysis > threonine-type peptidase activities (3); Protein homeostasis > proteolysis > metallopeptidase activities (121); Protein homeostasis > proteolysis > protease inhibitor activities (117)
